Urea degradation in Pseudomonas tritici

Class: Nitrogen metabolism. Proteins placed by automatic annotation (unreviewed entries).

Sub-pathway: CO(2) and NH(3) from urea (urease route)
Step 1 of 1: urease (EC 3.5.1.5). Genes: ureC (HU722_0003820, A0A8H9YNB3), ureA (HU722_0003840, A0A8H9YNM7), ureB (HU722_0003825, A0A8H9YPG4)
  urea + 2 H2O + H(+) = hydrogencarbonate + 2 NH4(+) [RHEA:20557]
